One subsystem of EMBL GEMs Pseudomonas xinjiangensis NRRL B 51270, a genome-scale metabolic model of Pseudomonas xinjiangensis NRRL B 51270: 67 reactions and 53 genes.
The model file names no subsystems; reactions are grouped by the subsystem or pathway that their identifiers have in BiGG, VMH, KEGG or MetaCyc, so a group may be only a fragment of its pathway.

1. 5-dehydro-D-gluconate reductase, EC 1.1.1.69
   5-Dehydro-D-gluconate + H+ + NADPH <-> D-Gluconate + NADP+  (cytosol)
   Genes: WP_093394374.1

2. Arabinose-5-phosphate isomerase, EC 5.3.1.13
   D-Ribulose 5-phosphate <-> D-Arabinose 5-phosphate  (cytosol)
   Genes: WP_093394866.1

3. Alpha-amylase (periplasm)
   1,4-alpha-D-glucan -> Maltohexaose  (periplasm)

4. N-acetylmuramate 6-phosphate hydrolase, EC 4.2.1.126
   N-acetylmuramate 6-phosphate + H2O -> N-Acetyl-D-glucosamine 6-phosphate + D-Lactate  (cytosol)

5. Alcohol dehydrogenase (glycerol), EC 1.1.1.72
   D-Glyceraldehyde + H+ + NADH <-> Glycerol + NAD+  (cytosol)
   Genes: WP_093391725.1 or WP_093395833.1

6. Glycerol kinase, EC 2.7.1.30
   ATP + Glycerol -> ADP + Glycerol 3-phosphate + H+  (cytosol)
   Genes: WP_093393500.1

7. Glycerol-3-phosphate dehydrogenase (NADP), EC 1.1.1.94
   Glycerol 3-phosphate + NADP+ <-> Dihydroxyacetone phosphate + H+ + NADPH  (cytosol)
   Genes: WP_093392074.1

8. Alcohol dehydrogenase (butanol), EC 1.1.1, 1.1.1.-
   NAD+ + Butanol <-> Butanal + H+ + NADH  (cytosol)
   Genes: WP_093395833.1

9. L-fucose isomerase, EC 5.3.1.3
   D Arabinose <-> D-Ribulose  (cytosol)
   Genes: WP_093397647.1

10. 3,5-cyclic-nucleotide phosphodiesterase
   H2O + Cyclic diguanosine monophosphate -> H+ + 5-Phosphoguanylyl(3->5)guanosine  (cytosol)
   Genes: WP_093391498.1 or WP_093393709.1 or WP_093394957.1 or WP_093395749.1 or WP_093395790.1 or WP_093395960.1 or WP_093397404.1

11. Cytidine hydrolase, EC 3.2.2.8
   Cytidine + H2O -> Cytosine + D-Ribose  (cytosol)

12. Ribokinase, EC 2.7.1.15
   ATP + D-Ribose -> ADP + H+ + Alpha-D-Ribose 5-phosphate  (cytosol)
   Genes: WP_093391702.1

13. Diacetylchitobiose-6-phosphate hydrolase
   Diacetylchitobiose-6-phosphate + H2O -> N-Acetyl-D-glucosamine + N-Acetyl-D-glucosamine 6-phosphate  (cytosol)

14. D(-)-tartrate dehydratase, EC 4.2.1.81
   D-tartrate -> H2O + Oxaloacetate  (cytosol)
   Genes: WP_093392120.1

15. 2-methylcitrate synthase, EC 2.3.3.5
   H2O + Oxaloacetate + Propanoyl-CoA -> 2-Methylcitrate + CoA + H+  (cytosol)
   Genes: WP_093392673.1

16. 2-methylcitrate dehydratase, EC 4.2.1.79
   2-Methylcitrate -> Cis-2-Methylaconitate + H2O  (cytosol)

17. 2-methylisocitrate dehydratase, EC 4.2.1.99
   Cis-2-Methylaconitate + H2O <-> Methylisocitrate  (cytosol)
   Genes: WP_093391885.1 or WP_093392410.1 or WP_093392671.1

18. Methylisocitrate lyase, EC 4.1.3.30
   Methylisocitrate <-> Pyruvate + Succinate  (cytosol)
   Genes: WP_093392675.1

19. Beta-fructofuranosidase, EC 3.2.1.26
   H2O + Sucrose 6-phosphate -> D-Fructose + D-Glucose 6-phosphate  (cytosol)

20. Hexokinase (D-fructose:ATP), EC 2.7.1.4
   ATP + D-Fructose -> ADP + D-Fructose 6-phosphate + H+  (cytosol)

21. Sorbitol-6-phosphate dehydrogenase, EC 1.1.1.140
   NAD+ + D-Sorbitol 6-phosphate <-> D-Fructose 6-phosphate + H+ + NADH  (cytosol)
   Genes: WP_093395698.1

22. Formyl-CoA Transferase, EC 2.8.3.16
   Formyl-CoA + Oxalate <-> Formate + Oxalyl-CoA  (cytosol)
   Genes: WP_093390952.1 or WP_093394697.1

23. Glycerol-2-phosphate phosphatase, EC 3.1.3.19
   Glycerol 2-phosphate + H2O -> Glycerol + Phosphate  (cytosol)
   Genes: WP_093391400.1

24. Galactokinase, EC 2.7.1.6
   ATP + D-Galactose <-> ADP + Alpha-D-Galactose 1-phosphate + H+  (cytosol)
   Genes: WP_093392359.1

25. UDPglucose--hexose-1-phosphate uridylyltransferase, EC 2.7.7.12
   Alpha-D-Galactose 1-phosphate + UDPglucose <-> D-Glucose 1-phosphate + UDPgalactose  (cytosol)

26. Maltodextrin phosphorylase (maltohexaose), EC 2.4.1.1
   Maltohexaose + Phosphate <-> D-Glucose 1-phosphate + Maltopentaose  (cytosol)

27. Amylomaltase (maltopentaose), EC 2.4.1.25
   Maltose + Maltopentaose -> D-Glucose + Maltohexaose  (cytosol)
   Genes: WP_093394632.1

28. Amylomaltase (maltohexaose), EC 2.4.1.25
   Maltose + Maltohexaose -> D-Glucose + Maltoheptaose  (cytosol)
   Genes: WP_093394632.1

29. Maltooligosyltrehalose synthase (maltoheptaose)
   Maltoheptaose -> Maltopentaosyltrehalose  (cytosol)
   Genes: WP_093394634.1

30. Maltooligosyltrehalose trehalohydrolase (maltopentaosyltrehalose)
   H2O + Maltopentaosyltrehalose -> Maltopentaose + Trehalose  (cytosol)
   Genes: WP_093394630.1

31. Maltooligosyltrehalose synthase (maltopentaose)
   Maltopentaose -> Maltotriosyltrehalose  (cytosol)
   Genes: WP_093394634.1

32. Maltooligosyltrehalose trehalohydrolase (maltotriosyltrehalose)
   H2O + Maltotriosyltrehalose -> Maltotriose + Trehalose  (cytosol)
   Genes: WP_093394630.1

33. Amylomaltase (maltotriose), EC 2.4.1.25
   Maltose + Maltotriose -> D-Glucose + Maltotetraose  (cytosol)
   Genes: WP_093394632.1

34. Amylomaltase (maltotetraose), EC 2.4.1.25
   Maltose + Maltotetraose -> D-Glucose + Maltopentaose  (cytosol)
   Genes: WP_093394632.1

35. Maltooligosyltrehalose synthase (maltotetraose)
   Maltotetraose -> Maltosyltrehalose  (cytosol)
   Genes: WP_093394634.1

36. Maltooligosyltrehalose trehalohydrolase (maltosyltrehalose)
   H2O + Maltosyltrehalose -> Maltose + Trehalose  (cytosol)
   Genes: WP_093394630.1

37. Maltose trehalose isomerase, EC 5.4.99.16
   Trehalose <-> Maltose  (cytosol)
   Genes: WP_093394660.1

38. Maltooligosyltrehalose synthase (maltohexaose)
   Maltohexaose -> Maltotetraosyltrehalose  (cytosol)
   Genes: WP_093394634.1

39. Maltooligosyltrehalose trehalohydrolase (maltotetraosyltrehalose)
   H2O + Maltotetraosyltrehalose -> Maltotetraose + Trehalose  (cytosol)
   Genes: WP_093394630.1

40. UDPglucose 4-epimerase, EC 5.1.3.2
   UDPglucose <-> UDPgalactose  (cytosol)
   Genes: WP_093391848.1 or WP_093397013.1

41. Aldose-1-epimerase, EC 5.1.3.3
   Beta D-Galactose -> D-Galactose  (periplasm)
   Genes: WP_093391859.1

42. Hexokinase (D-mannose:ATP), EC 2.7.1.7
   ATP + D-Mannose -> ADP + H+ + D-Mannose 6-phosphate  (cytosol)

43. Phosphomannomutase, EC 5.4.2.8
   D-Mannose 1-phosphate <-> D-Mannose 6-phosphate  (cytosol)
   Genes: WP_093395986.1 or WP_093397360.1

44. Hydroxypyruvate isomerase, EC 5.3.1.22
   Hydroxypyruvate <-> 2-Hydroxy-3-oxopropanoate  (cytosol)
   Genes: WP_093391663.1

45. Hydroxypyruvate reductase (NADH), EC 1.1.1.81
   H+ + Hydroxypyruvate + NADH -> (R)-Glycerate + NAD+  (cytosol)
   Genes: WP_093392899.1 or WP_093397715.1

46. Hydroxypyruvate reductase (NADPH), EC 1.1.1.81
   H+ + Hydroxypyruvate + NADPH -> (R)-Glycerate + NADP+  (cytosol)
   Genes: WP_093392899.1

47. Ketoinositol reductase
   Myo-Inositol + NADP+ <-> H+ + NADPH + 2-Inosose  (cytosol)

48. Lactaldehyde dehydrogenase, EC 1.2.1.22
   H2O + L-Lactaldehyde + NAD+ -> 2 H+ + L-Lactate + NADH  (cytosol)
   Genes: WP_093391725.1

49. Lacaldehyde reductase (S-propane-1,2-diol forming), EC 1.1.1.77
   H+ + L-Lactaldehyde + NADH <-> (S)-Propane-1,2-diol + NAD+  (cytosol)
   Genes: WP_093395833.1

50. 2-oxopent-4-enoate hydratase, EC 4.2.1.80
   H2O + 2-Oxopent-4-enoate -> 4-Hydroxy-2-oxopentanoate  (cytosol)
   Genes: WP_093397112.1

51. 4-hydroxy-2-oxopentanoate aldolase, EC 4.1.3.39
   4-Hydroxy-2-oxopentanoate -> Acetaldehyde + Pyruvate  (cytosol)

52. Ring 1,2-phenylacetyl-CoA epoxidase (NADPH)
   H+ + NADPH + O2 + Phenylacetyl-CoA -> H2O + NADP+ + Ring 1,2-epoxyphenylacetyl-CoA  (cytosol)

53. Ring 1,2-epoxyphenylacetyl-CoA isomerase (oxepin-CoA forming)
   Ring 1,2-epoxyphenylacetyl-CoA <-> 2-oxepin-2(3H)-ylideneacetyl-CoA  (cytosol)
   Genes: WP_093391742.1 or WP_093393205.1

54. Oxepin-CoA hydrolase/ 3-oxo-5,6-dehydrosuberyl-CoA semialdehyde dehydrogenase (NADP+)
   2-oxepin-2(3H)-ylideneacetyl-CoA + 2 H2O + NADP+ -> 3-oxo-5,6-dehydrosuberyl-CoA + 2 H+ + NADPH  (cytosol)

55. 3-oxo-5,6-dehydrosuberyl-CoA thiolase, EC 2.3.1.223
   3-oxo-5,6-dehydrosuberyl-CoA + CoA -> 2,3-dehydroadipyl-CoA + Acetyl-CoA  (cytosol)
   Genes: (WP_093391742.1 and WP_093395917.1) or (WP_093393205.1 and WP_093395917.1)

56. 2,3-dehydroadipyl-CoA hydratase, EC 4.2.1.17
   2,3-dehydroadipyl-CoA + H2O <-> (3S)-3-Hydroxyadipyl-CoA  (cytosol)
   Genes: WP_093394198.1 or WP_093394602.1

57. 3-hydroxyadipyl-CoA dehydrogenase (NAD+), EC 1.1.1.35
   (3S)-3-Hydroxyadipyl-CoA + NAD+ <-> H+ + NADH + 3-Oxoadipyl-CoA  (cytosol)
   Genes: WP_093395914.1

58. Phosphoglycolate phosphatase, EC 3.1.3.18
   2-Phosphoglycolate + H2O -> Glycolate + Phosphate  (cytosol)
   Genes: WP_093390925.1 or WP_093392509.1

59. Phosphate acetyltransferase, EC 2.3.1.8
   Phosphate + Propanoyl-CoA -> CoA + Propanoyl phosphate  (cytosol)

60. Propionate kinase, EC 2.7.2.15
   ADP + Propanoyl phosphate <-> ATP + Propionate (n-C3:0)  (cytosol)
   Genes: WP_093391380.1

61. Taurine dioxygenase, EC 1.14.11.17
   2-Oxoglutarate + O2 + Taurine -> Aminoacetaldehyde + CO2 + H+ + Sulfite + Succinate  (cytosol)
   Genes: WP_093397115.1

62. Trehalose-6-phosphate hydrolase, EC 3.2.1.93
   H2O + Alpha,alpha'-Trehalose 6-phosphate -> D-Glucose 6-phosphate + D-Glucose  (cytosol)
   Genes: WP_093394663.1

63. 3-methyl-2-oxopentanoate dehydrogenase (ferredoxin)
   (S)-3-Methyl-2-oxopentanoate + CoA + Ferredoxin (oxidized form 4:2) <-> CO2 + H+ + 2-Methylbutanoyl-CoA + Ferredoxin (reduced form 4:2)  (cytosol)

64. Gamma-glutamyl-gamma aminobutyric acid dehydrogenase, EC 1.2.1.-
   Gamma-glutamyl-gamma-butyraldehyde + H2O + NADP+ <-> Gamma-glutamyl-gamma aminobutyric acid + 2 H+ + NADPH  (cytosol)

65. Gamma-glutamyl-gamma-aminobutyric acid hydrolase, EC 3.5.1.94
   Gamma-glutamyl-gamma aminobutyric acid + H2O -> 4-Aminobutanoate + L-Glutamate  (cytosol)
   Genes: WP_093397842.1

66. Gamma glutamyl putrescine synthase, EC 6.3.1.11
   ATP + L-Glutamate + Putrescine -> ADP + Gamma-glutamyl-putrescine + H+ + Phosphate  (cytosol)
   Genes: WP_093396694.1

67. Gamma glutamyl putrescine oxidase
   Gamma-glutamyl-putrescine + H2O + O2 -> Gamma-glutamyl-gamma-butyraldehyde + Hydrogen peroxide + Ammonium  (cytosol)
   Genes: WP_093391902.1

Genes: WP_093394374.1, WP_093394866.1, WP_093391725.1, WP_093395833.1, WP_093394632.1, WP_093397647.1, WP_093391498.1, WP_093393709.1, WP_093394957.1, WP_093395749.1, WP_093395790.1, WP_093395960.1, WP_093397404.1, WP_093394198.1, WP_093394602.1, WP_093392120.1, WP_093390952.1, WP_093394697.1, WP_093391400.1, WP_093392074.1, WP_093392359.1, WP_093391859.1, WP_093397842.1, WP_093391902.1, WP_093396694.1, WP_093393500.1, WP_093395914.1, WP_093391663.1, WP_093392899.1, WP_093397715.1, WP_093392675.1, WP_093392673.1, WP_093391885.1, WP_093392410.1, WP_093392671.1, WP_093394630.1, WP_093394634.1, WP_093394660.1, WP_093397112.1, WP_093391742.1, WP_093395917.1, WP_093393205.1, WP_093390925.1, WP_093392509.1, WP_093395986.1, WP_093397360.1, WP_093391380.1, WP_093391702.1, WP_093395698.1, WP_093397115.1, WP_093394663.1, WP_093391848.1, WP_093397013.1

Subsystem: Alternate Carbon Metabolism